A KEGG organism pathway
Organism: Streptomyces griseofuscus (Prokaryotes > Bacteria > Actinomycetota > Streptomyces)
Genes are placed on KEGG's reference pathway by orthology. The organism may not use every step.

## Reaction sequence 1 (genes listed for only part of it)
1) L-Lysine => 5-Aminopentanamide. L-Lysine + Oxygen <=> 5-Aminopentanamide + CO2 + H2O (R00449, EC 1.13.12.2). Catalysed by lysine 2-monooxygenase: HEP81_06337.
2) 5-Aminopentanamide => 5-Aminopentanoate. 5-Aminopentanamide + H2O <=> 5-Aminopentanoate + Ammonia (R02273, EC 3.5.1.30). Catalysed by 5-aminopentanamidase: HEP81_06336.
3) 5-Aminopentanoate <=> 5-Oxopentanoate. 5-Aminopentanoate + 2-Oxoglutarate <=> 5-Oxopentanoate + L-Glutamate (R02274, EC 2.6.1.48). Catalysed by 4-aminobutyrate aminotransferase / (S)-3-amino-2-methylpropionate transaminase / 5-aminovalerate transaminase: gabT (HEP81_02374).
4) 5-Oxopentanoate <=> Glutarate. 5-Oxopentanoate + NAD+ + H2O <=> Glutarate + NADH + H+ (R02401, EC 1.2.1.20). Catalysed by succinate-semialdehyde dehydrogenase / glutarate-semialdehyde dehydrogenase: HEP81_03177, HEP81_06604.
5) Glutarate + 2-Oxoglutarate => (S)-2-Hydroxyglutarate + Succinate. Reaction R12216. No gene is listed for this step.
6) (S)-2-Hydroxyglutarate => 2-Oxoglutarate. (S)-2-Hydroxyglutarate + Quinone <=> 2-Oxoglutarate + Hydroquinone (R12217, EC 1.1.5.13). Catalysed by (S)-2-hydroxyglutarate dehydrogenase: HEP81_04076.
7) From the product of step 4: Glutarate => Glutaryl-CoA. Reaction R13035. No gene is listed for this step.
8) Glutaryl-CoA => Crotonoyl-CoA. Glutaryl-CoA + Electron-transferring flavoprotein <=> Crotonoyl-CoA + Reduced electron-transferring flavoprotein + CO2 (R02488, EC 1.3.8.6). Catalysed by glutaryl-CoA dehydrogenase: HEP81_06028.
9) Crotonoyl-CoA => (S)-3-Hydroxybutanoyl-CoA. (S)-3-Hydroxybutanoyl-CoA <=> Crotonoyl-CoA + H2O (R03026, EC 4.2.1.17). Catalysed by enoyl-CoA hydratase: HEP81_02589; 3-hydroxyacyl-CoA dehydrogenase / enoyl-CoA hydratase / 3-hydroxybutyryl-CoA epimerase: HEP81_01199.
10) (S)-3-Hydroxybutanoyl-CoA <=> Acetoacetyl-CoA. (S)-3-Hydroxybutanoyl-CoA + NAD+ <=> Acetoacetyl-CoA + NADH + H+ (R01975, EC 1.1.1.35). Catalysed by 3-hydroxyacyl-CoA dehydrogenase / enoyl-CoA hydratase / 3-hydroxybutyryl-CoA epimerase: HEP81_01199.
11) Acetoacetyl-CoA => Acetyl-CoA. 2 Acetyl-CoA <=> CoA + Acetoacetyl-CoA (R00238, EC 2.3.1.9). Catalysed by acetyl-CoA C-acetyltransferase: HEP81_01200, HEP81_02648, HEP81_04721, HEP81_07001.

## Further reactions
- Enzyme N6-(dihydrolipoyl)lysine => Enzyme N6-(lipoyl)lysine. Enzyme N6-(dihydrolipoyl)lysine + NAD+ <=> Enzyme N6-(lipoyl)lysine + NADH + H+ (R07618, EC 1.8.1.4). Catalysed by dihydrolipoyl dehydrogenase: pdhD (HEP81_01684), lpdA_1 (HEP81_01909), lpdA_2 (HEP81_05590).
- Cadaverine => 5-Aminopentanal. Cadaverine + 2-Oxoglutarate <=> 5-Aminopentanal + L-Glutamate (R12214, EC 2.6.1.82). Catalysed by putrescine aminotransferase: HEP81_01088, HEP81_02083.
- 4-Trimethylammoniobutanal => 4-Trimethylammoniobutanoate. 4-Trimethylammoniobutanal + NAD+ + H2O <=> 4-Trimethylammoniobutanoate + NADH + H+ (R03283, EC 1.2.1.3). Catalysed by aldehyde dehydrogenase (NAD+): HEP81_03058, HEP81_03553, HEP81_05430, HEP81_06066.

## Compounds on the reference map, across all species
Acetyl-CoA; 2-Oxoglutarate; Glycine; Succinate; L-Lysine; Thiamin diphosphate; Butanoyl-CoA; Acetoacetate; 2-Oxoadipate; Acetoacetyl-CoA; L-Pipecolate; 5-Aminopentanoate; N6-(L-1,3-Dicarboxypropyl)-L-lysine; (S)-2,3,4,5-Tetrahydropyridine-2-carboxylate; Carnitine; Glutarate; Glutaryl-CoA; D-Lysine; Crotonoyl-CoA; L-2-Aminoadipate; 5-Aminopentanamide; (R)-2-Hydroxyglutarate; (3S)-3,6-Diaminohexanoate; (S)-3-Hydroxybutanoyl-CoA; 4-Trimethylammoniobutanal; 4-Trimethylammoniobutanoate; (3S,5S)-3,5-Diaminohexanoate; Procollagen 5-hydroxy-L-lysine; (3S)-3-Hydroxy-N6,N6,N6-trimethyl-L-lysine; Cadaverine; Protein lysine; N6-Acetyl-L-lysine; 5-Acetamidopentanoate; (S)-2-Hydroxyglutarate; 6-Amino-2-oxohexanoate; 5-Oxopentanoate; 5-Phosphooxy-L-lysine; (S)-5-Amino-3-oxohexanoic acid; N6,N6,N6-Trimethyl-L-lysine; D-Lysopine; L-2-Aminoadipate 6-semialdehyde; Delta1-Piperideine-2-carboxylate; 5-(D-Galactosyloxy)-L-lysine-procollagen; (2R,5S)-2,5-Diaminohexanoate; L-3-Aminobutyryl-CoA; Protein N6-methyl-L-lysine; Protein N6,N6-dimethyl-L-lysine; Protein N6,N6,N6-trimethyl-L-lysine; 6-Acetamido-2-oxohexanoate; 2-Amino-5-oxohexanoate; [Dihydrolipoyllysine-residue succinyltransferase] S-glutaryldihydrolipoyllysine; 5-Aminopentanal; Enzyme N6-(lipoyl)lysine; Enzyme N6-(dihydrolipoyl)lysine; L-Hydroxylysine; 4-Carboxy-1-hydroxybutyryl-ThPP

Name of this pathway: Lysine degradation - Streptomyces griseofuscus
KEGG pathway sgf00310
Class: Metabolism > Amino acid metabolism

## Related pathways
- Citrate cycle (TCA cycle); Lysine biosynthesis; Penicillin and cephalosporin biosynthesis; Biotin metabolism
